# Protein modification > phosphorylation > TKL protein kinase superfamily > G-Lectin protein kinase families

Organism: Selaginella moellendorffii
Source: MapMan bin assignment (PLAZA 5.0)

Protein modification > phosphorylation > TKL protein kinase superfamily > G-Lectin protein kinase families > protein kinase (SD-2) (1):
- SMO356G0080

Identifier: 18.4.1.24
Parent bin: Protein modification > phosphorylation > TKL protein kinase superfamily
Child terms with annotated genes: Protein modification > phosphorylation > TKL protein kinase superfamily > G-Lectin protein kinase families > protein kinase (SD-2) (1)
